Protein lipoylation via exogenous pathway in Sclerotinia borealis F-4128

Class: Protein modification. Proteins placed by automatic annotation (unreviewed entries).

Other members. Genes: SBOR_10111 (W9C4K8)
